Ribosome biogenesis in eukaryotes - Aquarana catesbeiana (American bullfrog) (part 1 of 4)
KEGG pathway acat03008
Organism: Aquarana catesbeiana (American bullfrog) (Eukaryotes > Animals > Amphibians > Anura)
Derived from the reference map by orthology, which does not show that the pathway is active here.
Class: Genetic Information Processing > Translation

Ribosomes are the cellular factories responsible for making proteins. In eukaryotes, ribosome biogenesis involves the production and correct assembly of four rRNAs and about 80 ribosomal proteins. It requires hundreds of factors not present in the mature particle. In the absence of these proteins, ribosome biogenesis is stalled and cell growth is terminated even under optimal growth conditions. The primary pre-rRNA transcript is assembled into the 90S pre-ribosome, which contains both 40S and 60S assembly factors. Within this complex, the pre-rRNA is cleaved. pre-60S ribosomes are subjected to several sequential processing steps in the nucleoplasm involving numerous assembly intermediates before it is exported to the cytoplasm and matured into the 60S ribosomal subunit. The pre-40S ribosome is matured to the small ribosomal subunit in the cytoplasm by cleavage.

## Genes
* POP1 (141145394): ribonuclease P/MRP protein subunit POP1 [K01164; EC 3.1.26.5]
* 141114736: 18S ribosomal RNA [K01979]
* 141114737: 18S ribosomal RNA [K01979]
* 141114738: 18S ribosomal RNA [K01979]
* 141114739: 18S ribosomal RNA [K01979]
* 141114740: 18S ribosomal RNA [K01979]
* 141101830: 5S ribosomal RNA [K01981]
* 141101906: 5S ribosomal RNA [K01981]
* 141103936: 5S ribosomal RNA [K01981]
* 141103978: 5S ribosomal RNA [K01981]
* 141104088: 5S ribosomal RNA [K01981]
* 141104106: 5S ribosomal RNA [K01981]
* 141104117: 5S ribosomal RNA [K01981]
* 141106922: 5S ribosomal RNA [K01981]
* 141107015: 5S ribosomal RNA [K01981]
* 141107026: 5S ribosomal RNA [K01981]
* 141109047: 5S ribosomal RNA [K01981]
* 141111496: 5S ribosomal RNA [K01981]
* 141113016: 5S ribosomal RNA [K01981]
* 141113119: 5S ribosomal RNA [K01981]
* 141114602: 5S ribosomal RNA [K01981]
* 141114704: 5S ribosomal RNA [K01981]
* 141114758: 5S ribosomal RNA [K01981]
* 141114759: 5S ribosomal RNA [K01981]
* 141117827: 5S ribosomal RNA [K01981]
* 141117828: 5S ribosomal RNA [K01981]
* 141117829: 5S ribosomal RNA [K01981]
* 141117830: 5S ribosomal RNA [K01981]
* 141117831: 5S ribosomal RNA [K01981]
* 141117832: 5S ribosomal RNA [K01981]
* 141117833: 5S ribosomal RNA [K01981]
* 141117834: 5S ribosomal RNA [K01981]
* 141117835: 5S ribosomal RNA [K01981]
* 141117836: 5S ribosomal RNA [K01981]
* 141117837: 5S ribosomal RNA [K01981]
* 141117838: 5S ribosomal RNA [K01981]
* 141117839: 5S ribosomal RNA [K01981]
* 141117840: 5S ribosomal RNA [K01981]
* 141117841: 5S ribosomal RNA [K01981]
* 141117842: 5S ribosomal RNA [K01981]
* 141117843: 5S ribosomal RNA [K01981]
* 141117844: 5S ribosomal RNA [K01981]
* 141117845: 5S ribosomal RNA [K01981]
* 141117846: 5S ribosomal RNA [K01981]
* 141117848: 5S ribosomal RNA [K01981]
* 141117849: 5S ribosomal RNA [K01981]
* 141117850: 5S ribosomal RNA [K01981]
* 141117851: 5S ribosomal RNA [K01981]
* 141117852: 5S ribosomal RNA [K01981]
* 141117853: 5S ribosomal RNA [K01981]
* 141117854: 5S ribosomal RNA [K01981]
* 141117855: 5S ribosomal RNA [K01981]
* 141117856: 5S ribosomal RNA [K01981]
* 141117857: 5S ribosomal RNA [K01981]
* 141117859: 5S ribosomal RNA [K01981]
* 141117860: 5S ribosomal RNA [K01981]
* 141117861: 5S ribosomal RNA [K01981]
* 141117862: 5S ribosomal RNA [K01981]
* 141117863: 5S ribosomal RNA [K01981]
* 141117864: 5S ribosomal RNA [K01981]
* 141117865: 5S ribosomal RNA [K01981]
* 141117866: 5S ribosomal RNA [K01981]
* 141117867: 5S ribosomal RNA [K01981]
* 141117868: 5S ribosomal RNA [K01981]
* 141117869: 5S ribosomal RNA [K01981]
* 141117870: 5S ribosomal RNA [K01981]
* 141117871: 5S ribosomal RNA [K01981]
* 141117872: 5S ribosomal RNA [K01981]
* 141117873: 5S ribosomal RNA [K01981]
* 141117875: 5S ribosomal RNA [K01981]
* 141117876: 5S ribosomal RNA [K01981]
* 141117877: 5S ribosomal RNA [K01981]
* 141117878: 5S ribosomal RNA [K01981]
* 141117879: 5S ribosomal RNA [K01981]
* 141117880: 5S ribosomal RNA [K01981]
* 141117881: 5S ribosomal RNA [K01981]
* 141117882: 5S ribosomal RNA [K01981]
* 141117883: 5S ribosomal RNA [K01981]
* 141117884: 5S ribosomal RNA [K01981]
* 141117885: 5S ribosomal RNA [K01981]
* 141117886: 5S ribosomal RNA [K01981]
* 141117887: 5S ribosomal RNA [K01981]
* 141117888: 5S ribosomal RNA [K01981]
* 141117889: 5S ribosomal RNA [K01981]
* 141117890: 5S ribosomal RNA [K01981]
* 141117891: 5S ribosomal RNA [K01981]
* 141117892: 5S ribosomal RNA [K01981]
* 141117893: 5S ribosomal RNA [K01981]
* 141117894: 5S ribosomal RNA [K01981]
* 141117895: 5S ribosomal RNA [K01981]
* 141117896: 5S ribosomal RNA [K01981]
* 141117897: 5S ribosomal RNA [K01981]
* 141117898: 5S ribosomal RNA [K01981]
* 141117899: 5S ribosomal RNA [K01981]
* 141117900: 5S ribosomal RNA [K01981]
* 141117901: 5S ribosomal RNA [K01981]
* 141117902: 5S ribosomal RNA [K01981]
* 141117903: 5S ribosomal RNA [K01981]
* 141117904: 5S ribosomal RNA [K01981]
* 141117905: 5S ribosomal RNA [K01981]
* 141117906: 5S ribosomal RNA [K01981]
* 141117907: 5S ribosomal RNA [K01981]
* 141117908: 5S ribosomal RNA [K01981]
* 141117909: 5S ribosomal RNA [K01981]
* 141117910: 5S ribosomal RNA [K01981]
* 141117911: 5S ribosomal RNA [K01981]
* 141117912: 5S ribosomal RNA [K01981]
* 141117913: 5S ribosomal RNA [K01981]
* 141117914: 5S ribosomal RNA [K01981]
* 141117915: 5S ribosomal RNA [K01981]
* 141117916: 5S ribosomal RNA [K01981]
* 141117917: 5S ribosomal RNA [K01981]
* 141117918: 5S ribosomal RNA [K01981]
* 141117919: 5S ribosomal RNA [K01981]
* 141117920: 5S ribosomal RNA [K01981]
* 141117921: 5S ribosomal RNA [K01981]
* 141117922: 5S ribosomal RNA [K01981]
* 141117923: 5S ribosomal RNA [K01981]
* 141117924: 5S ribosomal RNA [K01981]
* 141117925: 5S ribosomal RNA [K01981]
* 141117926: 5S ribosomal RNA [K01981]
* 141117927: 5S ribosomal RNA [K01981]
* 141117928: 5S ribosomal RNA [K01981]
* 141117929: 5S ribosomal RNA [K01981]
* 141117931: 5S ribosomal RNA [K01981]
* 141117932: 5S ribosomal RNA [K01981]
* 141117933: 5S ribosomal RNA [K01981]
* 141117934: 5S ribosomal RNA [K01981]
* 141117935: 5S ribosomal RNA [K01981]
* 141117936: 5S ribosomal RNA [K01981]
* 141117937: 5S ribosomal RNA [K01981]
* 141117938: 5S ribosomal RNA [K01981]
* 141117939: 5S ribosomal RNA [K01981]
* 141117940: 5S ribosomal RNA [K01981]
* 141117941: 5S ribosomal RNA [K01981]
* 141117942: 5S ribosomal RNA [K01981]
* 141117943: 5S ribosomal RNA [K01981]
* 141117944: 5S ribosomal RNA [K01981]
* 141117945: 5S ribosomal RNA [K01981]
* 141117947: 5S ribosomal RNA [K01981]
* 141117948: 5S ribosomal RNA [K01981]
* 141117949: 5S ribosomal RNA [K01981]
* 141117950: 5S ribosomal RNA [K01981]
* 141117951: 5S ribosomal RNA [K01981]
* 141117952: 5S ribosomal RNA [K01981]
* 141117953: 5S ribosomal RNA [K01981]
* 141117954: 5S ribosomal RNA [K01981]
* 141117955: 5S ribosomal RNA [K01981]
* 141117956: 5S ribosomal RNA [K01981]
* 141117957: 5S ribosomal RNA [K01981]
* 141117958: 5S ribosomal RNA [K01981]
* 141117959: 5S ribosomal RNA [K01981]
* 141117960: 5S ribosomal RNA [K01981]
* 141117961: 5S ribosomal RNA [K01981]
* 141117963: 5S ribosomal RNA [K01981]
* 141117964: 5S ribosomal RNA [K01981]
* 141117965: 5S ribosomal RNA [K01981]
* 141117966: 5S ribosomal RNA [K01981]
* 141117967: 5S ribosomal RNA [K01981]
* 141117968: 5S ribosomal RNA [K01981]
* 141117969: 5S ribosomal RNA [K01981]
* 141117970: 5S ribosomal RNA [K01981]
* 141117971: 5S ribosomal RNA [K01981]
* 141117972: 5S ribosomal RNA [K01981]
* 141117973: 5S ribosomal RNA [K01981]
* 141117974: 5S ribosomal RNA [K01981]
* 141117975: 5S ribosomal RNA [K01981]
* 141117976: 5S ribosomal RNA [K01981]
* 141117977: 5S ribosomal RNA [K01981]
* 141117979: 5S ribosomal RNA [K01981]
* 141117980: 5S ribosomal RNA [K01981]
* 141117981: 5S ribosomal RNA [K01981]
* 141117982: 5S ribosomal RNA [K01981]
* 141117983: 5S ribosomal RNA [K01981]
* 141117984: 5S ribosomal RNA [K01981]
* 141117985: 5S ribosomal RNA [K01981]
* 141117986: 5S ribosomal RNA [K01981]
* 141117987: 5S ribosomal RNA [K01981]
* 141117988: 5S ribosomal RNA [K01981]
* 141117989: 5S ribosomal RNA [K01981]
* 141117990: 5S ribosomal RNA [K01981]
* 141117991: 5S ribosomal RNA [K01981]
* 141117992: 5S ribosomal RNA [K01981]
* 141117993: 5S ribosomal RNA [K01981]
* 141117995: 5S ribosomal RNA [K01981]
* 141117996: 5S ribosomal RNA [K01981]
* 141117997: 5S ribosomal RNA [K01981]
* 141117998: 5S ribosomal RNA [K01981]
* 141117999: 5S ribosomal RNA [K01981]
* 141118000: 5S ribosomal RNA [K01981]
* 141118001: 5S ribosomal RNA [K01981]
* 141118002: 5S ribosomal RNA [K01981]
* 141118003: 5S ribosomal RNA [K01981]
* 141118004: 5S ribosomal RNA [K01981]
* 141118005: 5S ribosomal RNA [K01981]
* 141118006: 5S ribosomal RNA [K01981]
* 141118007: 5S ribosomal RNA [K01981]
* 141118008: 5S ribosomal RNA [K01981]
* 141118009: 5S ribosomal RNA [K01981]
* 141118011: 5S ribosomal RNA [K01981]
* 141118012: 5S ribosomal RNA [K01981]
* 141118013: 5S ribosomal RNA [K01981]
* 141118014: 5S ribosomal RNA [K01981]
* 141118015: 5S ribosomal RNA [K01981]
* 141118016: 5S ribosomal RNA [K01981]
* 141118017: 5S ribosomal RNA [K01981]
* 141118018: 5S ribosomal RNA [K01981]
* 141118019: 5S ribosomal RNA [K01981]
* 141118020: 5S ribosomal RNA [K01981]
* 141118021: 5S ribosomal RNA [K01981]
* 141118022: 5S ribosomal RNA [K01981]
* 141118023: 5S ribosomal RNA [K01981]
* 141118024: 5S ribosomal RNA [K01981]
* 141118025: 5S ribosomal RNA [K01981]
* 141118026: 5S ribosomal RNA [K01981]
* 141118027: 5S ribosomal RNA [K01981]
* 141118028: 5S ribosomal RNA [K01981]
* 141118029: 5S ribosomal RNA [K01981]
* 141118030: 5S ribosomal RNA [K01981]
* 141118031: 5S ribosomal RNA [K01981]
* 141118032: 5S ribosomal RNA [K01981]
* 141118033: 5S ribosomal RNA [K01981]
* 141118034: 5S ribosomal RNA [K01981]
* 141118035: 5S ribosomal RNA [K01981]
* 141118036: 5S ribosomal RNA [K01981]
* 141118037: 5S ribosomal RNA [K01981]
* 141118038: 5S ribosomal RNA [K01981]
* 141118039: 5S ribosomal RNA [K01981]
* 141118040: 5S ribosomal RNA [K01981]
* 141118041: 5S ribosomal RNA [K01981]
* 141118042: 5S ribosomal RNA [K01981]
* 141118043: 5S ribosomal RNA [K01981]
* 141118044: 5S ribosomal RNA [K01981]
* 141118045: 5S ribosomal RNA [K01981]
* 141118046: 5S ribosomal RNA [K01981]
* 141118047: 5S ribosomal RNA [K01981]
* 141118048: 5S ribosomal RNA [K01981]
* 141118049: 5S ribosomal RNA [K01981]
* 141118050: 5S ribosomal RNA [K01981]
* 141118051: 5S ribosomal RNA [K01981]
* 141118052: 5S ribosomal RNA [K01981]
* 141118053: 5S ribosomal RNA [K01981]
* 141118054: 5S ribosomal RNA [K01981]
* 141118055: 5S ribosomal RNA [K01981]
* 141118056: 5S ribosomal RNA [K01981]
* 141118057: 5S ribosomal RNA [K01981]
* 141118058: 5S ribosomal RNA [K01981]
* 141118059: 5S ribosomal RNA [K01981]
* 141118060: 5S ribosomal RNA [K01981]
* 141118061: 5S ribosomal RNA [K01981]
* 141118062: 5S ribosomal RNA [K01981]
* 141118063: 5S ribosomal RNA [K01981]
* 141118064: 5S ribosomal RNA [K01981]
* 141118065: 5S ribosomal RNA [K01981]
* 141118066: 5S ribosomal RNA [K01981]
* 141118067: 5S ribosomal RNA [K01981]
* 141118068: 5S ribosomal RNA [K01981]
* 141118069: 5S ribosomal RNA [K01981]
* 141118070: 5S ribosomal RNA [K01981]
* 141118071: 5S ribosomal RNA [K01981]
* 141118072: 5S ribosomal RNA [K01981]
* 141118073: 5S ribosomal RNA [K01981]
* 141118074: 5S ribosomal RNA [K01981]
* 141118075: 5S ribosomal RNA [K01981]
* 141118076: 5S ribosomal RNA [K01981]
* 141118077: 5S ribosomal RNA [K01981]
* 141118078: 5S ribosomal RNA [K01981]
* 141118079: 5S ribosomal RNA [K01981]
* 141118080: 5S ribosomal RNA [K01981]
* 141118081: 5S ribosomal RNA [K01981]
* 141118082: 5S ribosomal RNA [K01981]
* 141118083: 5S ribosomal RNA [K01981]
* 141118084: 5S ribosomal RNA [K01981]
* 141118085: 5S ribosomal RNA [K01981]
* 141118086: 5S ribosomal RNA [K01981]
* 141118087: 5S ribosomal RNA [K01981]
* 141118088: 5S ribosomal RNA [K01981]
* 141118089: 5S ribosomal RNA [K01981]
* 141118090: 5S ribosomal RNA [K01981]
* 141118091: 5S ribosomal RNA [K01981]
* 141118092: 5S ribosomal RNA [K01981]
* 141118093: 5S ribosomal RNA [K01981]
* 141118094: 5S ribosomal RNA [K01981]
* 141118095: 5S ribosomal RNA [K01981]
* 141118096: 5S ribosomal RNA [K01981]
* 141118097: 5S ribosomal RNA [K01981]
* 141118098: 5S ribosomal RNA [K01981]
* 141118099: 5S ribosomal RNA [K01981]
* 141118100: 5S ribosomal RNA [K01981]
* 141118101: 5S ribosomal RNA [K01981]
* 141118102: 5S ribosomal RNA [K01981]
* 141118103: 5S ribosomal RNA [K01981]
* 141118104: 5S ribosomal RNA [K01981]
* 141118105: 5S ribosomal RNA [K01981]
* 141118106: 5S ribosomal RNA [K01981]
* 141118107: 5S ribosomal RNA [K01981]
* 141118108: 5S ribosomal RNA [K01981]
* 141118109: 5S ribosomal RNA [K01981]
* 141118110: 5S ribosomal RNA [K01981]
* 141118111: 5S ribosomal RNA [K01981]
* 141118112: 5S ribosomal RNA [K01981]
* 141118113: 5S ribosomal RNA [K01981]
* 141118114: 5S ribosomal RNA [K01981]
* 141118115: 5S ribosomal RNA [K01981]
* 141118116: 5S ribosomal RNA [K01981]
* 141118117: 5S ribosomal RNA [K01981]
* 141118118: 5S ribosomal RNA [K01981]
* 141118119: 5S ribosomal RNA [K01981]
* 141118120: 5S ribosomal RNA [K01981]
* 141118121: 5S ribosomal RNA [K01981]
* 141118122: 5S ribosomal RNA [K01981]
* 141118123: 5S ribosomal RNA [K01981]
* 141118124: 5S ribosomal RNA [K01981]
* 141118125: 5S ribosomal RNA [K01981]
* 141118126: 5S ribosomal RNA [K01981]
* 141118127: 5S ribosomal RNA [K01981]
* 141118128: 5S ribosomal RNA [K01981]
* 141118129: 5S ribosomal RNA [K01981]
* 141118130: 5S ribosomal RNA [K01981]
* 141118131: 5S ribosomal RNA [K01981]
* 141118132: 5S ribosomal RNA [K01981]
* 141118133: 5S ribosomal RNA [K01981]
* 141118134: 5S ribosomal RNA [K01981]
* 141118135: 5S ribosomal RNA [K01981]
* 141118136: 5S ribosomal RNA [K01981]
* 141118137: 5S ribosomal RNA [K01981]
* 141118138: 5S ribosomal RNA [K01981]
* 141118139: 5S ribosomal RNA [K01981]
* 141118140: 5S ribosomal RNA [K01981]
* 141118141: 5S ribosomal RNA [K01981]
* 141118142: 5S ribosomal RNA [K01981]
* 141118143: 5S ribosomal RNA [K01981]
* 141118144: 5S ribosomal RNA [K01981]
* 141118145: 5S ribosomal RNA [K01981]
* 141118146: 5S ribosomal RNA [K01981]
* 141118147: 5S ribosomal RNA [K01981]
* 141118148: 5S ribosomal RNA [K01981]
* 141118149: 5S ribosomal RNA [K01981]
* 141118150: 5S ribosomal RNA [K01981]
* 141118151: 5S ribosomal RNA [K01981]
* 141118152: 5S ribosomal RNA [K01981]
* 141118153: 5S ribosomal RNA [K01981]
* 141118154: 5S ribosomal RNA [K01981]
* 141118155: 5S ribosomal RNA [K01981]
* 141118157: 5S ribosomal RNA [K01981]
* 141118158: 5S ribosomal RNA [K01981]
* 141118159: 5S ribosomal RNA [K01981]
* 141118160: 5S ribosomal RNA [K01981]
* 141118161: 5S ribosomal RNA [K01981]
* 141118163: 5S ribosomal RNA [K01981]
* 141118164: 5S ribosomal RNA [K01981]
* 141118165: 5S ribosomal RNA [K01981]
* 141118166: 5S ribosomal RNA [K01981]
* 141118167: 5S ribosomal RNA [K01981]
* 141118168: 5S ribosomal RNA [K01981]
* 141118169: 5S ribosomal RNA [K01981]
* 141118170: 5S ribosomal RNA [K01981]
* 141118171: 5S ribosomal RNA [K01981]
* 141118172: 5S ribosomal RNA [K01981]
* 141118174: 5S ribosomal RNA [K01981]
* 141118175: 5S ribosomal RNA [K01981]
* 141118176: 5S ribosomal RNA [K01981]
* 141118177: 5S ribosomal RNA [K01981]
* 141118178: 5S ribosomal RNA [K01981]
* 141118179: 5S ribosomal RNA [K01981]
* 141118180: 5S ribosomal RNA [K01981]
* 141118181: 5S ribosomal RNA [K01981]
* 141118182: 5S ribosomal RNA [K01981]
* 141118183: 5S ribosomal RNA [K01981]
* 141118184: 5S ribosomal RNA [K01981]
* 141118185: 5S ribosomal RNA [K01981]
* 141118186: 5S ribosomal RNA [K01981]
* 141118187: 5S ribosomal RNA [K01981]
* 141118188: 5S ribosomal RNA [K01981]
* 141118189: 5S ribosomal RNA [K01981]
* 141118190: 5S ribosomal RNA [K01981]
* 141118191: 5S ribosomal RNA [K01981]
* 141118192: 5S ribosomal RNA [K01981]
* 141118193: 5S ribosomal RNA [K01981]
* 141118194: 5S ribosomal RNA [K01981]
* 141118195: 5S ribosomal RNA [K01981]
* 141118196: 5S ribosomal RNA [K01981]
* 141118197: 5S ribosomal RNA [K01981]
* 141118198: 5S ribosomal RNA [K01981]
* 141118199: 5S ribosomal RNA [K01981]
* 141118200: 5S ribosomal RNA [K01981]
* 141118201: 5S ribosomal RNA [K01981]
* 141118202: 5S ribosomal RNA [K01981]
* 141118203: 5S ribosomal RNA [K01981]
* 141118204: 5S ribosomal RNA [K01981]
* 141118205: 5S ribosomal RNA [K01981]
* 141118206: 5S ribosomal RNA [K01981]
* 141118207: 5S ribosomal RNA [K01981]
* 141118208: 5S ribosomal RNA [K01981]
* 141118209: 5S ribosomal RNA [K01981]
* 141118210: 5S ribosomal RNA [K01981]
* 141118211: 5S ribosomal RNA [K01981]
* 141118212: 5S ribosomal RNA [K01981]
* 141118213: 5S ribosomal RNA [K01981]
* 141118214: 5S ribosomal RNA [K01981]
* 141118215: 5S ribosomal RNA [K01981]
* 141118216: 5S ribosomal RNA [K01981]
* 141118217: 5S ribosomal RNA [K01981]
* 141118218: 5S ribosomal RNA [K01981]
* 141118219: 5S ribosomal RNA [K01981]
* 141118220: 5S ribosomal RNA [K01981]
* 141118221: 5S ribosomal RNA [K01981]
* 141118222: 5S ribosomal RNA [K01981]
* 141118223: 5S ribosomal RNA [K01981]
* 141118224: 5S ribosomal RNA [K01981]
* 141118225: 5S ribosomal RNA [K01981]
* 141118226: 5S ribosomal RNA [K01981]
* 141118227: 5S ribosomal RNA [K01981]
* 141118228: 5S ribosomal RNA [K01981]
* 141118230: 5S ribosomal RNA [K01981]
* 141118231: 5S ribosomal RNA [K01981]
* 141118232: 5S ribosomal RNA [K01981]
* 141118233: 5S ribosomal RNA [K01981]
* 141118234: 5S ribosomal RNA [K01981]
* 141118235: 5S ribosomal RNA [K01981]
* 141118236: 5S ribosomal RNA [K01981]
* 141118237: 5S ribosomal RNA [K01981]
* 141118238: 5S ribosomal RNA [K01981]
* 141118239: 5S ribosomal RNA [K01981]
* 141118240: 5S ribosomal RNA [K01981]
* 141118241: 5S ribosomal RNA [K01981]
* 141118242: 5S ribosomal RNA [K01981]
* 141118243: 5S ribosomal RNA [K01981]
* 141118244: 5S ribosomal RNA [K01981]
* 141118246: 5S ribosomal RNA [K01981]
* 141118247: 5S ribosomal RNA [K01981]
* 141118248: 5S ribosomal RNA [K01981]
* 141118249: 5S ribosomal RNA [K01981]
* 141118250: 5S ribosomal RNA [K01981]
* 141118251: 5S ribosomal RNA [K01981]
* 141118252: 5S ribosomal RNA [K01981]
* 141118253: 5S ribosomal RNA [K01981]
* 141118254: 5S ribosomal RNA [K01981]
* 141118255: 5S ribosomal RNA [K01981]
* 141118256: 5S ribosomal RNA [K01981]
* 141118257: 5S ribosomal RNA [K01981]
* 141118258: 5S ribosomal RNA [K01981]
* 141118259: 5S ribosomal RNA [K01981]
* 141118260: 5S ribosomal RNA [K01981]
* 141118262: 5S ribosomal RNA [K01981]
* 141118263: 5S ribosomal RNA [K01981]
* 141118264: 5S ribosomal RNA [K01981]
* 141118265: 5S ribosomal RNA [K01981]
* 141118266: 5S ribosomal RNA [K01981]
* 141118267: 5S ribosomal RNA [K01981]
* 141118268: 5S ribosomal RNA [K01981]
* 141118269: 5S ribosomal RNA [K01981]
* 141118270: 5S ribosomal RNA [K01981]
* 141118271: 5S ribosomal RNA [K01981]
* 141118272: 5S ribosomal RNA [K01981]
* 141118273: 5S ribosomal RNA [K01981]
* 141118274: 5S ribosomal RNA [K01981]
* 141118275: 5S ribosomal RNA [K01981]
* 141118276: 5S ribosomal RNA [K01981]
* 141118277: 5S ribosomal RNA [K01981]
* 141118278: 5S ribosomal RNA [K01981]
* 141118279: 5S ribosomal RNA [K01981]
* 141118280: 5S ribosomal RNA [K01981]
* 141118281: 5S ribosomal RNA [K01981]
* 141118282: 5S ribosomal RNA [K01981]
* 141118283: 5S ribosomal RNA [K01981]
* 141118284: 5S ribosomal RNA [K01981]
* 141118285: 5S ribosomal RNA [K01981]
* 141118286: 5S ribosomal RNA [K01981]
* 141118287: 5S ribosomal RNA [K01981]
* 141118288: 5S ribosomal RNA [K01981]
* 141118289: 5S ribosomal RNA [K01981]
* 141118290: 5S ribosomal RNA [K01981]
* 141118291: 5S ribosomal RNA [K01981]
* 141118292: 5S ribosomal RNA [K01981]
* 141118293: 5S ribosomal RNA [K01981]
* 141118294: 5S ribosomal RNA [K01981]
* 141118295: 5S ribosomal RNA [K01981]
* 141118296: 5S ribosomal RNA [K01981]
* 141118297: 5S ribosomal RNA [K01981]
* 141118298: 5S ribosomal RNA [K01981]
* 141118299: 5S ribosomal RNA [K01981]
* 141118300: 5S ribosomal RNA [K01981]
* 141118301: 5S ribosomal RNA [K01981]
* 141118302: 5S ribosomal RNA [K01981]
* 141118303: 5S ribosomal RNA [K01981]
* 141118304: 5S ribosomal RNA [K01981]
* 141118305: 5S ribosomal RNA [K01981]
* 141118306: 5S ribosomal RNA [K01981]
* 141118307: 5S ribosomal RNA [K01981]
* 141118308: 5S ribosomal RNA [K01981]
* 141118309: 5S ribosomal RNA [K01981]
* 141118310: 5S ribosomal RNA [K01981]
* 141118311: 5S ribosomal RNA [K01981]
* 141118312: 5S ribosomal RNA [K01981]
* 141118313: 5S ribosomal RNA [K01981]
* 141118314: 5S ribosomal RNA [K01981]
* 141118315: 5S ribosomal RNA [K01981]
* 141118316: 5S ribosomal RNA [K01981]
* 141118320: 5S ribosomal RNA [K01981]
* 141118321: 5S ribosomal RNA [K01981]
* 141118322: 5S ribosomal RNA [K01981]
* 141118323: 5S ribosomal RNA [K01981]
* 141118324: 5S ribosomal RNA [K01981]
* 141118325: 5S ribosomal RNA [K01981]
* 141118326: 5S ribosomal RNA [K01981]
* 141118327: 5S ribosomal RNA [K01981]
* 141118328: 5S ribosomal RNA [K01981]
* 141118329: 5S ribosomal RNA [K01981]
* 141118330: 5S ribosomal RNA [K01981]
* 141118331: 5S ribosomal RNA [K01981]
* 141118332: 5S ribosomal RNA [K01981]
* 141118333: 5S ribosomal RNA [K01981]
* 141118334: 5S ribosomal RNA [K01981]
* 141118336: 5S ribosomal RNA [K01981]
* 141118337: 5S ribosomal RNA [K01981]
* 141118338: 5S ribosomal RNA [K01981]
* 141118339: 5S ribosomal RNA [K01981]
* 141118340: 5S ribosomal RNA [K01981]
* 141118341: 5S ribosomal RNA [K01981]
* 141118342: 5S ribosomal RNA [K01981]
* 141118343: 5S ribosomal RNA [K01981]
* 141118344: 5S ribosomal RNA [K01981]
* 141118345: 5S ribosomal RNA [K01981]
* 141118346: 5S ribosomal RNA [K01981]
* 141118347: 5S ribosomal RNA [K01981]
* 141118348: 5S ribosomal RNA [K01981]
* 141118349: 5S ribosomal RNA [K01981]
* 141118350: 5S ribosomal RNA [K01981]
* 141118351: 5S ribosomal RNA [K01981]
* 141118352: 5S ribosomal RNA [K01981]
* 141118353: 5S ribosomal RNA [K01981]
* 141118354: 5S ribosomal RNA [K01981]
* 141118355: 5S ribosomal RNA [K01981]
* 141118356: 5S ribosomal RNA [K01981]
* 141118357: 5S ribosomal RNA [K01981]
* 141118358: 5S ribosomal RNA [K01981]
* 141118359: 5S ribosomal RNA [K01981]
* 141118360: 5S ribosomal RNA [K01981]
* 141118361: 5S ribosomal RNA [K01981]
* 141118362: 5S ribosomal RNA [K01981]
* 141118363: 5S ribosomal RNA [K01981]
* 141118364: 5S ribosomal RNA [K01981]
* 141118365: 5S ribosomal RNA [K01981]
* 141118366: 5S ribosomal RNA [K01981]
* 141118367: 5S ribosomal RNA [K01981]
* 141118368: 5S ribosomal RNA [K01981]
* 141118369: 5S ribosomal RNA [K01981]
* 141118370: 5S ribosomal RNA [K01981]
* 141118371: 5S ribosomal RNA [K01981]
* 141118372: 5S ribosomal RNA [K01981]
* 141118373: 5S ribosomal RNA [K01981]
* 141118374: 5S ribosomal RNA [K01981]
* 141118375: 5S ribosomal RNA [K01981]
* 141118376: 5S ribosomal RNA [K01981]
* 141118377: 5S ribosomal RNA [K01981]
* 141118378: 5S ribosomal RNA [K01981]
* 141118379: 5S ribosomal RNA [K01981]
* 141118380: 5S ribosomal RNA [K01981]
* 141118382: 5S ribosomal RNA [K01981]
* 141118383: 5S ribosomal RNA [K01981]
* 141118384: 5S ribosomal RNA [K01981]
* 141118385: 5S ribosomal RNA [K01981]
* 141118386: 5S ribosomal RNA [K01981]
* 141118387: 5S ribosomal RNA [K01981]
* 141118388: 5S ribosomal RNA [K01981]
* 141118389: 5S ribosomal RNA [K01981]
* 141118390: 5S ribosomal RNA [K01981]
* 141118391: 5S ribosomal RNA [K01981]
* 141118392: 5S ribosomal RNA [K01981]
* 141118393: 5S ribosomal RNA [K01981]
* 141118394: 5S ribosomal RNA [K01981]
* 141118395: 5S ribosomal RNA [K01981]
* 141118396: 5S ribosomal RNA [K01981]
* 141118398: 5S ribosomal RNA [K01981]
* 141118399: 5S ribosomal RNA [K01981]
* 141118400: 5S ribosomal RNA [K01981]
* 141118401: 5S ribosomal RNA [K01981]
* 141118402: 5S ribosomal RNA [K01981]
* 141118403: 5S ribosomal RNA [K01981]
* 141118404: 5S ribosomal RNA [K01981]
* 141118405: 5S ribosomal RNA [K01981]
* 141118406: 5S ribosomal RNA [K01981]
* 141118407: 5S ribosomal RNA [K01981]
* 141118408: 5S ribosomal RNA [K01981]
* 141118409: 5S ribosomal RNA [K01981]
* 141118410: 5S ribosomal RNA [K01981]
* 141118411: 5S ribosomal RNA [K01981]
* 141118412: 5S ribosomal RNA [K01981]
* 141118413: 5S ribosomal RNA [K01981]
* 141118414: 5S ribosomal RNA [K01981]
* 141118415: 5S ribosomal RNA [K01981]
* 141118416: 5S ribosomal RNA [K01981]
* 141118417: 5S ribosomal RNA [K01981]
* 141118419: 5S ribosomal RNA [K01981]
* 141118420: 5S ribosomal RNA [K01981]
* 141118421: 5S ribosomal RNA [K01981]
* 141118422: 5S ribosomal RNA [K01981]
* 141118423: 5S ribosomal RNA [K01981]
* 141118424: 5S ribosomal RNA [K01981]
* 141118425: 5S ribosomal RNA [K01981]
* 141118426: 5S ribosomal RNA [K01981]
* 141118427: 5S ribosomal RNA [K01981]
* 141118428: 5S ribosomal RNA [K01981]
* 141118429: 5S ribosomal RNA [K01981]
* 141118430: 5S ribosomal RNA [K01981]
* 141118431: 5S ribosomal RNA [K01981]
* 141118432: 5S ribosomal RNA [K01981]
* 141118433: 5S ribosomal RNA [K01981]
* 141118434: 5S ribosomal RNA [K01981]
* 141118435: 5S ribosomal RNA [K01981]
* 141118436: 5S ribosomal RNA [K01981]
* 141118437: 5S ribosomal RNA [K01981]
* 141118438: 5S ribosomal RNA [K01981]
* 141118439: 5S ribosomal RNA [K01981]
* 141118440: 5S ribosomal RNA [K01981]
* 141118441: 5S ribosomal RNA [K01981]
* 141118442: 5S ribosomal RNA [K01981]
* 141118443: 5S ribosomal RNA [K01981]
* 141118445: 5S ribosomal RNA [K01981]
* 141118446: 5S ribosomal RNA [K01981]
* 141118447: 5S ribosomal RNA [K01981]
* 141118448: 5S ribosomal RNA [K01981]
* 141118449: 5S ribosomal RNA [K01981]
* 141118450: 5S ribosomal RNA [K01981]
* 141118451: 5S ribosomal RNA [K01981]
* 141118452: 5S ribosomal RNA [K01981]
* 141118453: 5S ribosomal RNA [K01981]
* 141118454: 5S ribosomal RNA [K01981]
* 141118455: 5S ribosomal RNA [K01981]
* 141118456: 5S ribosomal RNA [K01981]
* 141118457: 5S ribosomal RNA [K01981]
* 141118458: 5S ribosomal RNA [K01981]
* 141118459: 5S ribosomal RNA [K01981]
* 141118461: 5S ribosomal RNA [K01981]
* 141118462: 5S ribosomal RNA [K01981]
* 141118463: 5S ribosomal RNA [K01981]
* 141118464: 5S ribosomal RNA [K01981]
* 141118465: 5S ribosomal RNA [K01981]
* 141118466: 5S ribosomal RNA [K01981]
* 141118467: 5S ribosomal RNA [K01981]
* 141118468: 5S ribosomal RNA [K01981]
* 141118469: 5S ribosomal RNA [K01981]
* 141118470: 5S ribosomal RNA [K01981]
* 141118471: 5S ribosomal RNA [K01981]
* 141118472: 5S ribosomal RNA [K01981]
* 141118473: 5S ribosomal RNA [K01981]
* 141118474: 5S ribosomal RNA [K01981]
* 141118475: 5S ribosomal RNA [K01981]
* 141118478: 5S ribosomal RNA [K01981]
* 141118479: 5S ribosomal RNA [K01981]
* 141118480: 5S ribosomal RNA [K01981]
* 141118481: 5S ribosomal RNA [K01981]
* 141118482: 5S ribosomal RNA [K01981]
* 141118483: 5S ribosomal RNA [K01981]
* 141118484: 5S ribosomal RNA [K01981]
* 141118485: 5S ribosomal RNA [K01981]
* 141118486: 5S ribosomal RNA [K01981]
* 141118487: 5S ribosomal RNA [K01981]
* 141118488: 5S ribosomal RNA [K01981]
* 141118489: 5S ribosomal RNA [K01981]
* 141118490: 5S ribosomal RNA [K01981]
* 141118491: 5S ribosomal RNA [K01981]
* 141118492: 5S ribosomal RNA [K01981]
* 141118494: 5S ribosomal RNA [K01981]
* 141118495: 5S ribosomal RNA [K01981]
* 141118496: 5S ribosomal RNA [K01981]
* 141118497: 5S ribosomal RNA [K01981]
* 141118498: 5S ribosomal RNA [K01981]
* 141118499: 5S ribosomal RNA [K01981]
* 141118500: 5S ribosomal RNA [K01981]
* 141118501: 5S ribosomal RNA [K01981]
* 141118502: 5S ribosomal RNA [K01981]
* 141118503: 5S ribosomal RNA [K01981]
* 141118504: 5S ribosomal RNA [K01981]
* 141118505: 5S ribosomal RNA [K01981]
* 141118506: 5S ribosomal RNA [K01981]
* 141118507: 5S ribosomal RNA [K01981]
* 141118508: 5S ribosomal RNA [K01981]
* 141118510: 5S ribosomal RNA [K01981]
* 141118511: 5S ribosomal RNA [K01981]
* 141118512: 5S ribosomal RNA [K01981]
* 141118513: 5S ribosomal RNA [K01981]
* 141118514: 5S ribosomal RNA [K01981]
* 141118515: 5S ribosomal RNA [K01981]
* 141118516: 5S ribosomal RNA [K01981]
* 141118517: 5S ribosomal RNA [K01981]
* 141118518: 5S ribosomal RNA [K01981]
* 141118519: 5S ribosomal RNA [K01981]
* 141118520: 5S ribosomal RNA [K01981]
* 141118521: 5S ribosomal RNA [K01981]
* 141118522: 5S ribosomal RNA [K01981]
* 141118523: 5S ribosomal RNA [K01981]
* 141118524: 5S ribosomal RNA [K01981]
* 141118525: 5S ribosomal RNA [K01981]
* 141118526: 5S ribosomal RNA [K01981]
* 141118527: 5S ribosomal RNA [K01981]
* 141118528: 5S ribosomal RNA [K01981]
* 141118529: 5S ribosomal RNA [K01981]
* 141118530: 5S ribosomal RNA [K01981]
* 141118531: 5S ribosomal RNA [K01981]
* 141118532: 5S ribosomal RNA [K01981]
* 141118533: 5S ribosomal RNA [K01981]
* 141118534: 5S ribosomal RNA [K01981]
* 141118536: 5S ribosomal RNA [K01981]
* 141118537: 5S ribosomal RNA [K01981]
* 141118538: 5S ribosomal RNA [K01981]
* 141118539: 5S ribosomal RNA [K01981]
* 141118540: 5S ribosomal RNA [K01981]
* 141118541: 5S ribosomal RNA [K01981]
* 141118542: 5S ribosomal RNA [K01981]
* 141118543: 5S ribosomal RNA [K01981]
* 141118544: 5S ribosomal RNA [K01981]
* 141118545: 5S ribosomal RNA [K01981]
* 141118546: 5S ribosomal RNA [K01981]
* 141118547: 5S ribosomal RNA [K01981]
* 141118548: 5S ribosomal RNA [K01981]
* 141118549: 5S ribosomal RNA [K01981]
* 141118550: 5S ribosomal RNA [K01981]
* 141118552: 5S ribosomal RNA [K01981]
* 141118553: 5S ribosomal RNA [K01981]
* 141118554: 5S ribosomal RNA [K01981]
* 141118555: 5S ribosomal RNA [K01981]
* 141118556: 5S ribosomal RNA [K01981]
* 141118557: 5S ribosomal RNA [K01981]
* 141118558: 5S ribosomal RNA [K01981]
* 141118559: 5S ribosomal RNA [K01981]
* 141118560: 5S ribosomal RNA [K01981]
* 141118561: 5S ribosomal RNA [K01981]
* 141118562: 5S ribosomal RNA [K01981]
* 141118563: 5S ribosomal RNA [K01981]
* 141118564: 5S ribosomal RNA [K01981]
* 141118565: 5S ribosomal RNA [K01981]
* 141118566: 5S ribosomal RNA [K01981]
* 141118567: 5S ribosomal RNA [K01981]
* 141118568: 5S ribosomal RNA [K01981]
* 141118569: 5S ribosomal RNA [K01981]
* 141118570: 5S ribosomal RNA [K01981]
* 141118571: 5S ribosomal RNA [K01981]
* 141118572: 5S ribosomal RNA [K01981]
* 141118573: 5S ribosomal RNA [K01981]
* 141118574: 5S ribosomal RNA [K01981]
* 141118575: 5S ribosomal RNA [K01981]
* 141118576: 5S ribosomal RNA [K01981]
* 141118578: 5S ribosomal RNA [K01981]
* 141118579: 5S ribosomal RNA [K01981]
* 141118580: 5S ribosomal RNA [K01981]
* 141118581: 5S ribosomal RNA [K01981]
* 141118582: 5S ribosomal RNA [K01981]
* 141118584: 5S ribosomal RNA [K01981]
* 141118585: 5S ribosomal RNA [K01981]
* 141118586: 5S ribosomal RNA [K01981]
* 141118587: 5S ribosomal RNA [K01981]
* 141118588: 5S ribosomal RNA [K01981]
* 141118589: 5S ribosomal RNA [K01981]
* 141118590: 5S ribosomal RNA [K01981]
* 141118591: 5S ribosomal RNA [K01981]
* 141118592: 5S ribosomal RNA [K01981]
* 141118593: 5S ribosomal RNA [K01981]
* 141118594: 5S ribosomal RNA [K01981]
* 141118595: 5S ribosomal RNA [K01981]
* 141118596: 5S ribosomal RNA [K01981]
* 141118597: 5S ribosomal RNA [K01981]
* 141118598: 5S ribosomal RNA [K01981]
* 141118599: 5S ribosomal RNA [K01981]
* 141118600: 5S ribosomal RNA [K01981]
* 141118601: 5S ribosomal RNA [K01981]
* 141118602: 5S ribosomal RNA [K01981]
* 141118603: 5S ribosomal RNA [K01981]
* 141118605: 5S ribosomal RNA [K01981]
* 141118606: 5S ribosomal RNA [K01981]
* 141118607: 5S ribosomal RNA [K01981]
* 141118608: 5S ribosomal RNA [K01981]
* 141118609: 5S ribosomal RNA [K01981]
* 141118610: 5S ribosomal RNA [K01981]
* 141118611: 5S ribosomal RNA [K01981]
* 141118612: 5S ribosomal RNA [K01981]
* 141118613: 5S ribosomal RNA [K01981]
* 141118614: 5S ribosomal RNA [K01981]
* 141118615: 5S ribosomal RNA [K01981]
* 141118616: 5S ribosomal RNA [K01981]
* 141118617: 5S ribosomal RNA [K01981]
* 141118618: 5S ribosomal RNA [K01981]
* 141118619: 5S ribosomal RNA [K01981]
* 141118620: 5S ribosomal RNA [K01981]
* 141118621: 5S ribosomal RNA [K01981]
* 141118622: 5S ribosomal RNA [K01981]
* 141118623: 5S ribosomal RNA [K01981]
* 141118624: 5S ribosomal RNA [K01981]
* 141118625: 5S ribosomal RNA [K01981]
* 141118626: 5S ribosomal RNA [K01981]
* 141118627: 5S ribosomal RNA [K01981]
* 141118628: 5S ribosomal RNA [K01981]
* 141118629: 5S ribosomal RNA [K01981]
* 141118630: 5S ribosomal RNA [K01981]
* 141118631: 5S ribosomal RNA [K01981]
* 141118632: 5S ribosomal RNA [K01981]
* 141118633: 5S ribosomal RNA [K01981]
* 141118634: 5S ribosomal RNA [K01981]
* 141118635: 5S ribosomal RNA [K01981]
* 141118636: 5S ribosomal RNA [K01981]
* 141118637: 5S ribosomal RNA [K01981]
* 141118638: 5S ribosomal RNA [K01981]
* 141118639: 5S ribosomal RNA [K01981]
* 141118640: 5S ribosomal RNA [K01981]
* 141118641: 5S ribosomal RNA [K01981]
* 141118642: 5S ribosomal RNA [K01981]
* 141118643: 5S ribosomal RNA [K01981]
* 141118644: 5S ribosomal RNA [K01981]
* 141118645: 5S ribosomal RNA [K01981]
* 141118646: 5S ribosomal RNA [K01981]
* 141118647: 5S ribosomal RNA [K01981]
* 141118648: 5S ribosomal RNA [K01981]
* 141118649: 5S ribosomal RNA [K01981]
* 141118650: 5S ribosomal RNA [K01981]
* 141118651: 5S ribosomal RNA [K01981]
* 141118652: 5S ribosomal RNA [K01981]
* 141118653: 5S ribosomal RNA [K01981]
* 141118654: 5S ribosomal RNA [K01981]
* 141118655: 5S ribosomal RNA [K01981]
* 141118656: 5S ribosomal RNA [K01981]
* 141118657: 5S ribosomal RNA [K01981]
* 141118658: 5S ribosomal RNA [K01981]
* 141118659: 5S ribosomal RNA [K01981]
* 141118660: 5S ribosomal RNA [K01981]
* 141118661: 5S ribosomal RNA [K01981]
* 141118662: 5S ribosomal RNA [K01981]
* 141118663: 5S ribosomal RNA [K01981]
* 141118664: 5S ribosomal RNA [K01981]
* 141118665: 5S ribosomal RNA [K01981]
* 141118666: 5S ribosomal RNA [K01981]
* 141118667: 5S ribosomal RNA [K01981]
* 141118668: 5S ribosomal RNA [K01981]
* 141118669: 5S ribosomal RNA [K01981]
* 141118671: 5S ribosomal RNA [K01981]
* 141118672: 5S ribosomal RNA [K01981]
* 141118673: 5S ribosomal RNA [K01981]
* 141118674: 5S ribosomal RNA [K01981]
* 141118675: 5S ribosomal RNA [K01981]
* 141118676: 5S ribosomal RNA [K01981]
* 141118677: 5S ribosomal RNA [K01981]
* 141118678: 5S ribosomal RNA [K01981]
* 141118679: 5S ribosomal RNA [K01981]
* 141118680: 5S ribosomal RNA [K01981]
* 141118681: 5S ribosomal RNA [K01981]
* 141118682: 5S ribosomal RNA [K01981]
* 141118683: 5S ribosomal RNA [K01981]
* 141118684: 5S ribosomal RNA [K01981]
* 141118685: 5S ribosomal RNA [K01981]
* 141118687: 5S ribosomal RNA [K01981]
* 141118688: 5S ribosomal RNA [K01981]
* 141118689: 5S ribosomal RNA [K01981]
* 141118690: 5S ribosomal RNA [K01981]
* 141118691: 5S ribosomal RNA [K01981]
* 141118692: 5S ribosomal RNA [K01981]
* 141118693: 5S ribosomal RNA [K01981]
* 141118694: 5S ribosomal RNA [K01981]
* 141118695: 5S ribosomal RNA [K01981]
* 141118696: 5S ribosomal RNA [K01981]
* 141118697: 5S ribosomal RNA [K01981]
* 141118698: 5S ribosomal RNA [K01981]
* 141118699: 5S ribosomal RNA [K01981]
* 141118700: 5S ribosomal RNA [K01981]
* 141118701: 5S ribosomal RNA [K01981]
* 141118703: 5S ribosomal RNA [K01981]
* 141118704: 5S ribosomal RNA [K01981]
* 141118705: 5S ribosomal RNA [K01981]
* 141118706: 5S ribosomal RNA [K01981]
* 141118707: 5S ribosomal RNA [K01981]
* 141118708: 5S ribosomal RNA [K01981]
* 141118709: 5S ribosomal RNA [K01981]
* 141118710: 5S ribosomal RNA [K01981]
* 141118711: 5S ribosomal RNA [K01981]
* 141118712: 5S ribosomal RNA [K01981]
* 141118713: 5S ribosomal RNA [K01981]
* 141118714: 5S ribosomal RNA [K01981]
* 141118715: 5S ribosomal RNA [K01981]
* 141118716: 5S ribosomal RNA [K01981]
* 141118717: 5S ribosomal RNA [K01981]
* 141118718: 5S ribosomal RNA [K01981]
* 141118719: 5S ribosomal RNA [K01981]
* 141118720: 5S ribosomal RNA [K01981]
* 141118721: 5S ribosomal RNA [K01981]
* 141118722: 5S ribosomal RNA [K01981]
* 141118723: 5S ribosomal RNA [K01981]
* 141118724: 5S ribosomal RNA [K01981]
* 141118725: 5S ribosomal RNA [K01981]
* 141118726: 5S ribosomal RNA [K01981]
* 141118727: 5S ribosomal RNA [K01981]
* 141118729: 5S ribosomal RNA [K01981]
* 141118730: 5S ribosomal RNA [K01981]
* 141118731: 5S ribosomal RNA [K01981]
* 141118732: 5S ribosomal RNA [K01981]
* 141118733: 5S ribosomal RNA [K01981]
* 141118734: 5S ribosomal RNA [K01981]
* 141118735: 5S ribosomal RNA [K01981]
* 141118736: 5S ribosomal RNA [K01981]
* 141118737: 5S ribosomal RNA [K01981]
* 141118738: 5S ribosomal RNA [K01981]
* 141118740: 5S ribosomal RNA [K01981]
* 141118741: 5S ribosomal RNA [K01981]
* 141118742: 5S ribosomal RNA [K01981]
* 141118743: 5S ribosomal RNA [K01981]
* 141118744: 5S ribosomal RNA [K01981]
* 141118745: 5S ribosomal RNA [K01981]
* 141118746: 5S ribosomal RNA [K01981]
* 141118747: 5S ribosomal RNA [K01981]
* 141118748: 5S ribosomal RNA [K01981]
* 141118749: 5S ribosomal RNA [K01981]
* 141118750: 5S ribosomal RNA [K01981]
* 141118751: 5S ribosomal RNA [K01981]
* 141118752: 5S ribosomal RNA [K01981]
* 141118753: 5S ribosomal RNA [K01981]
* 141118754: 5S ribosomal RNA [K01981]
* 141118755: 5S ribosomal RNA [K01981]
* 141118756: 5S ribosomal RNA [K01981]
* 141118757: 5S ribosomal RNA [K01981]
* 141118758: 5S ribosomal RNA [K01981]
* 141118759: 5S ribosomal RNA [K01981]
* 141118760: 5S ribosomal RNA [K01981]
* 141118761: 5S ribosomal RNA [K01981]
* 141118762: 5S ribosomal RNA [K01981]
* 141118763: 5S ribosomal RNA [K01981]
* 141118764: 5S ribosomal RNA [K01981]
* 141118766: 5S ribosomal RNA [K01981]
* 141118767: 5S ribosomal RNA [K01981]
* 141118768: 5S ribosomal RNA [K01981]
* 141118769: 5S ribosomal RNA [K01981]
* 141118770: 5S ribosomal RNA [K01981]
* 141118771: 5S ribosomal RNA [K01981]
* 141118772: 5S ribosomal RNA [K01981]
* 141118773: 5S ribosomal RNA [K01981]
* 141118774: 5S ribosomal RNA [K01981]
* 141118775: 5S ribosomal RNA [K01981]
* 141118776: 5S ribosomal RNA [K01981]
* 141118777: 5S ribosomal RNA [K01981]
* 141118778: 5S ribosomal RNA [K01981]
* 141118779: 5S ribosomal RNA [K01981]
* 141118780: 5S ribosomal RNA [K01981]
* 141118782: 5S ribosomal RNA [K01981]
* 141118783: 5S ribosomal RNA [K01981]
